MapMan bin: RNA biosynthesis > DNA-dependent RNA polymerase (Pol) complexes > Pol IV catalytic components > subunit 1
Species: Populus trichocarpa
Database: MapMan bin assignment (PLAZA 5.0)
Identifier: 15.1.4.1
Parent bin: RNA biosynthesis > DNA-dependent RNA polymerase (Pol) complexes > Pol IV catalytic components

Genes assigned to this bin (1):
- LOC7490920 (DNA-directed RNA polymerase IV subunit 1)
